Organism: Secale cereale

Inferred computationally, by protein orthology, from the curated rice pathway; names of forms and residue numbers follow that pathway's proteins.

Steps in order:

Reaction 1: L-serine->ethanolamine+CO2
L-Ser -> ETA + CO2
Location: cytosol
Enzyme or catalyst: Serine decarboxylase, carboxy-lyase activity (EC 4.1.1)
Where:
  L-Ser = L-serine zwitterion
  ETA = ethanolaminium(1+)
  Serine decarboxylase = any of SECCE6Rv1G0436030, SECCE2Rv1G0102870
Leads to: step 2

Reaction 2: ethanolamine+ATP->phosphoryl-ethanolamine+ADP
ETA + ATP -> PETA + ADP
Location: cytosol
Enzyme or catalyst: Ethanolamine kinase, ethanolamine kinase activity (EC 2.7.1.82)
Where:
  PETA = O-phosphoethanolamine
  Ethanolamine kinase = any of SECCE1Rv1G0050840, SECCE3Rv1G0184090, SECCE3Rv1G0162600, SECCE5Rv1G0327780
Leads to: step 3

Reaction 3: phosphoryl-ethanolamine+SAM->N-methylethanolamine phosphate+SAH
PETA + AdoMet -> N-methylethanolamine phosphate + AdoHcy
Location: cytosol
Where:
  AdoMet = S-adenosyl-L-methionine zwitterion
  AdoHcy = S-adenosyl-L-homocysteine zwitterion
Leads to: step 4

Reaction 4: N-methylethanolamine phosphate+SAM->N-dimethylethanolamine phosphate+SAH
N-methylethanolamine phosphate + AdoMet -> N,N-dimethylethanolamine phosphate + AdoHcy
Location: cytosol
Enzyme or catalyst: Phosphoethanolamine N-methyltransferase, phosphoethanolamine N-methyltransferase activity (EC 2.1.1.103)
Where:
  Phosphoethanolamine N-methyltransferase = any of SECCE1Rv1G0052830, SECCE3Rv1G0185690
Leads to: step 5

Reaction 5: N-dimethylethanolamine phosphate+SAM->phosphoryl-choline+SAH
N,N-dimethylethanolamine phosphate + AdoMet -> ChoP + AdoHcy
Location: cytosol
Where:
  ChoP = phosphocholine

Members (8): SECCE1Rv1G0050840, SECCE1Rv1G0052830, SECCE2Rv1G0102870, SECCE3Rv1G0162600, SECCE3Rv1G0184090, SECCE3Rv1G0185690, SECCE5Rv1G0327780, SECCE6Rv1G0436030

Pathway: Choline biosynthesis I
Plant Reactome R-SCR-1119556; GO: choline biosynthetic process (GO:0042425)

Part of: Fatty acid and lipid metabolism